Betaine biosynthesis via choline pathway in Rhodobacter aestuarii

Class: Amine and polyamine biosynthesis. Proteins placed by automatic annotation (unreviewed entries).

Sub-pathway: betaine aldehyde from choline (cytochrome c reductase route)
Step 1 of 1: choline dehydrogenase (EC 1.1.99.1). Genes: SAMN05421580_101279 (A0A1N7J2S4)
  choline + A = betaine aldehyde + AH2 [RHEA:17433]

Sub-pathway: betaine from betaine aldehyde
Step 1 of 1: betaine-aldehyde dehydrogenase (EC 1.2.1.8). Genes: betB (SAMN05421580_101278, A0A1N7J302)
  betaine aldehyde + NAD(+) + H2O = glycine betaine + NADH + 2 H(+) [RHEA:15305]

Not placed at a step:
Other members. Genes: betI (SAMN05421580_101277, A0A1N7J2I4)
